MapMan bin: Protein translocation > chloroplast > thylakoid membrane Tat translocation system > component cpTatC
Species: Brassica oleracea
Database: MapMan bin assignment (PLAZA 5.0)
Identifier: 23.1.6.1
Parent bin: Protein translocation > chloroplast > thylakoid membrane Tat translocation system

Genes assigned to this bin (3):
- BolC9t55859H
- BolC7t43697H
- BolC2t10997H
